# Solute transport > carrier-mediated transport

Organism: Quercus lobata
Source: MapMan bin assignment (PLAZA 5.0)

Solute transport > carrier-mediated transport > DMT superfamily (182):
CLT1, CLT2, GONST1, GONST3, GONST4, LOC115950647, LOC115950652, LOC115950797, LOC115952133, LOC115952994, LOC115953121, LOC115953812, LOC115954321, LOC115954637, LOC115954697, LOC115954890, LOC115955900, LOC115955951, LOC115956046, LOC115957140, LOC115957143, LOC115957144, LOC115958341, LOC115958562, LOC115958954,
LOC115959258, LOC115959348, LOC115960246, LOC115960315, LOC115960339, LOC115963909, LOC115964005, LOC115964074, LOC115965723, LOC115965933, LOC115967306, LOC115967601, LOC115968011, LOC115969571, LOC115969622, LOC115969644, LOC115969824, LOC115970768, LOC115971299, LOC115971898, LOC115971909, LOC115972082, LOC115973465, LOC115974753, LOC115974814,
LOC115974917, LOC115974936, LOC115974970, LOC115975140, LOC115975904, LOC115976315, LOC115976630, LOC115976695, LOC115976699, LOC115976701, LOC115976704, LOC115977058, LOC115977097, LOC115977127, LOC115977128, LOC115977529, LOC115977988, LOC115978254, LOC115978288, LOC115978905, LOC115978963, LOC115978968, LOC115979213, LOC115979420, LOC115982688,
LOC115982691, LOC115983349, LOC115983490, LOC115983599, LOC115983650, LOC115983885, LOC115984703, LOC115985922, LOC115987154, LOC115987597, LOC115987991, LOC115988092, LOC115988717, LOC115989340, LOC115989592, LOC115991567, LOC115992102, LOC115994085, LOC115994754, LOC115994953, NST-K1, QL01p017604, QL01p017620, QL01p033527, QL02p023888,
QL02p026818, QL02p026870, QL02p031530, QL02p034385, QL02p034392, QL02p037561, QL02p038077, QL02p056562, QL02p077224, QL02p077226, QL02p077239, QL02p077243, QL02p077273, QL02p077299, QL02p077306, QL02p077314, QL02p077333, QL02p092993, QL02p093174, QL03p062052, QL03p062068, QL03p071364, QL03p071373, QL03p071549, QL03p071622,
QL03p072152, QL04p025987, QL04p026733, QL04p026882, QL04p063727, QL04p063733, QL04p063754, QL04p063892, QL04p063917, QL04p064086, QL04p064122, QL04p064158, QL04p064172, QL05p059559, QL05p059614, QL05p059745, QL05p059759, QL05p059888, QL05p059892, QL05p062370, QL06p002300, QL06p026334, QL06p034656, QL06p034667, QL06p034684,
QL06p034720, QL06p034730, QL06p034736, QL07p036245, QL07p046849, QL07p046853, QL07p046966, QL08p058780, QL08p058847, QL08p058850, QL09p006268, QL09p016758, QL09p016771, QL09p035226, QL09p054672, QL09p054677, QL10p011085, QL11p005604, QL11p010781, QL11p018927, QL11p018937, QL11p018976, QL12p003859, QL12p007300, QL12p008384,
QL12p015925, QL12p025620, QL93p0257_0018, QL93p1998_0003, UMAMIT11, UTR3, WAT1

Solute transport > carrier-mediated transport > OPT family (41):
LOC115950548, LOC115953576, LOC115954487, LOC115955213, LOC115956115, LOC115957472, LOC115959690, LOC115960001, LOC115960402, LOC115960585, LOC115960587, LOC115968049, LOC115969459, LOC115971968, LOC115982074, LOC115989122, LOC115990980, OPT3, OPT7, QL02p029112, QL02p055408, QL02p056462, QL05p066888, QL06p050662, QL06p050766,
QL06p050769, QL08p003260, QL08p003382, QL08p003441, QL08p003570, QL08p011900, QL08p012066, QL08p012071, QL09p054292, QL11p026475, QL11p026534, QL11p035066, QL12p039924, YSL1, YSL3, YSL6

Solute transport > carrier-mediated transport > ZIP family (29):
- QL11p018202
- QL11p012348
- LOC115986830 (zinc transporter 8-like)
- LOC115983601 (zinc transporter 8-like)
- QL11p012324
- ZIP6 (ZIP metal ion transporter family)
- LOC115952803 (putative zinc transporter At3g08650)
- LOC115969151 (fe(2+) transport protein 1-like)
- LOC115967531 (zinc transporter 1-like)
- LOC115983642 (zinc transporter 1-like)
- LOC115960983 (zinc transporter 8-like)
- QL03p039175
- QL04p092238
- LOC115951319 (putative zinc transporter At3g08650)
- LOC115987701 (zinc transporter 1-like)
- QL04p093128
- QL04p062780
- LOC115987180 (zinc transporter 8-like)
- QL01p030788
- QL04p065190
- LOC115994713 (zinc transporter 2-like)
- ZIP11 (zinc transporter 11 precursor)
- LOC115970645 (zinc transporter 4, chloroplastic-like)
- LOC115986829 (zinc transporter 8-like)
- QL04p092230
- QL04p093120
- QL01p030728
- LOC115975741 (ZIP metal ion transporter family)
- LOC115983438 (zinc transporter 1-like)

Solute transport > carrier-mediated transport > VIT family (13):
LOC115968833 LOC115966512 LOC115968831 LOC115977866 LOC115954813 QL05p074143 LOC115969169 LOC115979146 LOC115960924 LOC115966514 VIT1 LOC115959815 QL11p018560

Solute transport > carrier-mediated transport > solute transporter (MTCC) (81):
- AAC3 (ADP/ATP carrier 3)
- BOU (Mitochondrial substrate carrier family protein)
- ER-ANT1 (endoplasmic reticulum-adenine nucleotide transporter 1)
- LOC115950687 (Mitochondrial substrate carrier family protein)
- LOC115950801 (peroxisomal adenine nucleotide carrier 1-like)
- LOC115952611 (probable envelope ADP,ATP carrier protein, chloroplastic)
- LOC115952982 (mitoferrin-like)
- LOC115954114 (mitochondrial substrate carrier family protein B-like)
- LOC115958179 (mitochondrial substrate carrier family protein B-like)
- LOC115958846 (mitochondrial carrier protein MTM1-like)
- LOC115960905 (mitochondrial uncoupling protein 4-like)
- LOC115962551 (calcium-dependent mitochondrial ATP-magnesium/phosphate carrier protein 2-like)
- LOC115962802 (folate transporter 1, chloroplastic-like)
- LOC115962812 (mitochondrial phosphate carrier protein 3, mitochondrial-like)
- LOC115963103 (Mitochondrial substrate carrier family protein)
- LOC115965457 (ADP,ATP carrier protein 1, mitochondrial-like)
- LOC115968729 (mitochondrial uncoupling protein 5-like)
- LOC115968810 (solute carrier family 25 member 44-like)
- LOC115968901 (mitochondrial uncoupling protein 5-like)
- LOC115969702 (mitochondrial carrier protein CoAc1-like)
- LOC115971649 (Mitochondrial substrate carrier family protein)
- LOC115972158 (probable mitochondrial adenine nucleotide transporter BTL3)
- LOC115972579 (Mitochondrial substrate carrier family protein)
- LOC115975330 (mitochondrial adenine nucleotide transporter ADNT1-like)
- LOC115976140 (Mitochondrial substrate carrier family protein)
- LOC115976326 (calcium-dependent mitochondrial ATP-magnesium/phosphate carrier protein 2-like)
- LOC115976373 (mitochondrial phosphate carrier protein 3, mitochondrial-like)
- LOC115977052 (adenine nucleotide transporter BT1, chloroplastic/mitochondrial-like)
- LOC115977210 (ADP,ATP carrier protein-like)
- LOC115977211 (ADP,ATP carrier protein 1, mitochondrial-like)
- LOC115977461 (Mitochondrial substrate carrier family protein)
- LOC115985095 (mitoferrin-like)
- LOC115987179 (mitochondrial carrier protein MTM1-like)
- LOC115990195 (nicotinamide adenine dinucleotide transporter 2, mitochondrial-like)
- LOC115992310 (mitochondrial arginine transporter BAC2-like)
- LOC115992311 (mitochondrial arginine transporter BAC2-like)
- LOC115992528 (Mitochondrial substrate carrier family protein)
- LOC115993155 (solute carrier family 25 member 44-like)
- LOC115994017 (solute carrier family 25 member 44-like)
- LOC115994108 (folate transporter 1, chloroplastic-like)
- LOC115995166 (mitochondrial thiamine diphosphate carrier 2-like)
- MBAC1 (Mitochondrial substrate carrier family protein)
- MFL1 (Mitochondrial substrate carrier family protein)
- MSFC1 (Mitochondrial substrate carrier family protein)
- NDT1 (NAD+ transporter 1)
- PHT3;3 (phosphate transporter 3;3)
- PM-ANT (Mitochondrial substrate carrier family protein)
- PNC1 (peroxisomal adenine nucleotide carrier 1)
- PXN (Mitochondrial substrate carrier family protein)
- QL01p027412
- QL01p030722
- QL02p000819
- QL02p000861
- QL02p037396
- QL02p037883
- QL02p066317
- QL02p069930
- QL03p009088
- QL03p009132
- QL03p009150
- QL04p007037
- QL04p007292
- QL04p050517
- QL04p055929
- QL04p055940
- QL04p059435
- QL04p059444
- QL05p041316
- QL06p031637
- QL06p047458
- QL06p053317
- QL07p015793
- QL07p036228
- QL08p037122
- QL08p056763
- QL10p023376
- QL10p044089
- QL11p023853
- QL93p2004_0037
- SHS1 (Mitochondrial substrate carrier family protein)
- UCP3 (Mitochondrial substrate carrier family protein)

Solute transport > carrier-mediated transport > anion channel / anion:proton antiporter (CLC) (6):
- CLC-D (chloride channel D)
- CLC-E (chloride channel E)
- LOC115965284 (chloride channel protein CLC-c-like)
- QL02p090185
- QL02p102499
- QL10p035129

Solute transport > carrier-mediated transport > nucleoside transporter (ENT) (8):
LOC115954497 QL05p080901 LOC115956996 LOC115992564 ENT1 QL05p080875 QL05p080890 QL05p080911

Solute transport > carrier-mediated transport > phosphate transporter (PHT2) (1):
- PHT2;1 (phosphate transporter 2;1)

Solute transport > carrier-mediated transport > glycerate:glycolate transporter (PLGG1) (1):
QL12p000342

Solute transport > carrier-mediated transport > potassium/sodium cation transporter (HKT) (5):
QL11p009691, QL11p009594, QL11p009651, QL11p009760, QL11p009643

Solute transport > carrier-mediated transport > MFS superfamily (353):
G3PP4, G3PP5, IREG3, LOC115949611, LOC115949924, LOC115951390, LOC115951619, LOC115951975, LOC115952360, LOC115952598, LOC115953286, LOC115953986, LOC115954318, LOC115954576, LOC115954915, LOC115955029, LOC115955729, LOC115955856, LOC115956078, LOC115957062, LOC115957066, LOC115957069, LOC115957113, LOC115957270, LOC115957301,
LOC115957302, LOC115957306, LOC115957356, LOC115958218, LOC115959112, LOC115959273, LOC115959372, LOC115960211, LOC115960212, LOC115960270, LOC115960347, LOC115960622, LOC115961014, LOC115961049, LOC115961523, LOC115962536, LOC115962553, LOC115962590, LOC115962591, LOC115962740, LOC115962741, LOC115962993, LOC115963516, LOC115963887, LOC115964164,
LOC115964380, LOC115965427, LOC115965585, LOC115965825, LOC115965994, LOC115965997, LOC115967732, LOC115968482, LOC115968685, LOC115969053, LOC115969159, LOC115969248, LOC115969461, LOC115970499, LOC115970814, LOC115970971, LOC115971407, LOC115971762, LOC115972303, LOC115972335, LOC115972367, LOC115972457, LOC115973216, LOC115974244, LOC115974348,
LOC115974684, LOC115974702, LOC115974820, LOC115975032, LOC115975117, LOC115975118, LOC115975223, LOC115975423, LOC115975435, LOC115975436, LOC115975438, LOC115975439, LOC115977152, LOC115977173, LOC115977174, LOC115977642, LOC115977649, LOC115978407, LOC115978408, LOC115979166, LOC115979524, LOC115980585, LOC115981644, LOC115981735, LOC115981740,
LOC115981741, LOC115981822, LOC115981823, LOC115982019, LOC115982471, LOC115982504, LOC115982871, LOC115982933, LOC115982937, LOC115982939, LOC115983190, LOC115983282, LOC115983283, LOC115983459, LOC115983894, LOC115983955, LOC115984834, LOC115985262, LOC115985273, LOC115985283, LOC115986021, LOC115986201, LOC115986202, LOC115986720, LOC115987088,
LOC115987167, LOC115987168, LOC115987311, LOC115987418, LOC115987421, LOC115987556, LOC115987832, LOC115988056, LOC115988179, LOC115988180, LOC115988817, LOC115989725, LOC115990153, LOC115990589, LOC115991481, LOC115991744, LOC115991785, LOC115992178, LOC115992191, LOC115992319, LOC115993530, LOC115993727, LOC115993925, LOC115993940, LOC115994165,
LOC115994190, LOC115994484, LOC115994759, LOC115994849, LOC115994891, LOC115995010, LOC115995200, LOC115995201, LOC115995235, LOC115995256, LOC115995258, NIAP, NRT1.1, NRT2.6, OCT4, PHT4;1, QL01p012538, QL01p017943, QL01p027198, QL01p027237, QL01p033704, QL01p033709, QL01p033779, QL01p033795, QL01p036169,
QL01p036185, QL01p036191, QL01p036204, QL01p036230, QL01p036319, QL01p036389, QL01p036401, QL01p043523, QL01p043525, QL01p049926, QL01p051082, QL02p012999, QL02p015522, QL02p015545, QL02p015618, QL02p015627, QL02p015652, QL02p026269, QL02p026285, QL02p034643, QL02p046100, QL02p050967, QL02p059881, QL02p071169, QL02p071207,
QL02p075229, QL02p078520, QL02p080342, QL02p088216, QL02p088232, QL02p088237, QL02p090592, QL02p100121, QL02p100126, QL03p003443, QL03p003720, QL03p003766, QL03p003787, QL03p003858, QL03p003869, QL03p003906, QL03p003929, QL03p003982, QL03p010985, QL03p011240, QL03p031747, QL03p043600, QL03p054899, QL03p064873, QL03p065820,
QL03p066071, QL04p005008, QL04p007166, QL04p016209, QL04p017960, QL04p017974, QL04p017983, QL04p017993, QL04p017997, QL04p018019, QL04p043569, QL04p044744, QL04p044754, QL04p044761, QL04p045036, QL04p045195, QL04p045275, QL04p045282, QL04p045334, QL04p045387, QL04p045394, QL04p045402, QL04p045426, QL04p053318, QL04p065956,
QL04p070472, QL04p070482, QL04p070486, QL04p077975, QL04p094121, QL04p094135, QL04p094316, QL04p094361, QL04p094449, QL04p095684, QL05p010672, QL05p010685, QL05p021451, QL05p021556, QL05p052099, QL05p052132, QL05p055661, QL05p055681, QL05p058753, QL06p006644, QL06p014817, QL06p017588, QL06p049789, QL06p049798, QL06p049803,
QL06p049810, QL06p049813, QL07p035967, QL07p035978, QL07p035998, QL07p042766, QL07p042816, QL07p047457, QL07p047464, QL08p030949, QL08p048240, QL08p050483, QL08p050970, QL08p053461, QL08p053539, QL08p053592, QL08p056061, QL08p057078, QL08p060750, QL09p000526, QL09p001338, QL09p006127, QL09p006424, QL09p007632, QL09p007639,
QL09p011052, QL09p028448, QL09p028580, QL09p032926, QL09p032928, QL09p040915, QL09p040918, QL09p040953, QL09p048132, QL10p003633, QL10p014646, QL10p014751, QL10p014760, QL10p015044, QL10p015093, QL10p042583, QL10p042683, QL10p047497, QL10p055780, QL10p055804, QL10p055867, QL10p065432, QL10p065609, QL11p005339, QL11p005396,
QL11p005502, QL11p005516, QL11p005787, QL11p006481, QL11p021179, QL11p039053, QL11p039054, QL11p040339, QL11p040343, QL11p049628, QL11p049680, QL11p056440, QL11p056446, QL12p006707, QL12p016484, QL12p016882, QL12p016890, QL12p017206, QL12p025566, QL12p032107, QL12p032123, QL12p032203, QL12p036543, QL12p040307, QL93p1842_0096,
STP11, STP14, TMT2

Solute transport > carrier-mediated transport > manganese/calcium cation transporter (BICAT) (5):
- LOC115950638 (protein PAM71-homolog, chloroplastic)
- LOC115975364 (GDT1-like protein 1, chloroplastic)
- LOC115990810 (GDT1-like protein 5)
- LOC115991470 (GDT1-like protein 3)
- QL01p044663

Solute transport > carrier-mediated transport > fatty acid transporter (FAX) (3):
QL08p010712, QL08p011155, QL11p003539

Solute transport > carrier-mediated transport > MPC pyruvate carrier complex (5):
- LOC115955152 (mitochondrial pyruvate carrier 4-like)
- LOC115962749 (mitochondrial pyruvate carrier 1)
- LOC115962557 (mitochondrial pyruvate carrier 4)
- QL08p007428
- LOC115978235 (mitochondrial pyruvate carrier 1-like)

Solute transport > carrier-mediated transport > plastidial nitrite transporter (NITR2) (2):
QL10p015507, QL10p015509

Solute transport > carrier-mediated transport > plastidial iron permease (PIC1) (1):
- TIC21 (translocon at inner membrane of chloroplasts 21)

Solute transport > carrier-mediated transport > choline transporter (CHER/CTL1) (1):
QL08p020494

Solute transport > carrier-mediated transport > APC superfamily (188):
ANT1, AST56, AZG1, AZG2, CAT5, CAT6, CAT8, CAT9, CCC1, KT1, KT2, KUP3, KUP6, LOC115950566, LOC115950672, LOC115950860, LOC115952189, LOC115952423, LOC115952698, LOC115952922, LOC115953039, LOC115954775, LOC115955552, LOC115955671, LOC115956393,
LOC115957350, LOC115957367, LOC115957496, LOC115957568, LOC115957631, LOC115958830, LOC115958942, LOC115960773, LOC115960917, LOC115960950, LOC115960955, LOC115961622, LOC115961624, LOC115961625, LOC115962631, LOC115963260, LOC115963639, LOC115963730, LOC115964049, LOC115964050, LOC115965294, LOC115965374, LOC115965421, LOC115967142, LOC115967260,
LOC115967332, LOC115967384, LOC115967611, LOC115967775, LOC115967808, LOC115967969, LOC115968268, LOC115968494, LOC115968979, LOC115969059, LOC115969065, LOC115969943, LOC115970530, LOC115970704, LOC115970822, LOC115970823, LOC115972182, LOC115972237, LOC115972499, LOC115973887, LOC115973888, LOC115974245, LOC115975056, LOC115975174, LOC115975176,
LOC115975325, LOC115975979, LOC115976179, LOC115976502, LOC115976691, LOC115976873, LOC115977022, LOC115977185, LOC115977193, LOC115978360, LOC115979028, LOC115980023, LOC115981762, LOC115982028, LOC115982059, LOC115982156, LOC115982673, LOC115982709, LOC115982858, LOC115983413, LOC115983811, LOC115984245, LOC115986231, LOC115987921, LOC115988514,
LOC115989589, LOC115989618, LOC115990843, LOC115992163, LOC115992486, LOC115992752, LOC115993094, LOC115993693, LOC115994020, LOC115994888, LOC115995184, MOT2, NAT12, NCS1, PUT5, QL01p000796, QL01p001390, QL01p003390, QL01p003414, QL01p020717, QL02p006239, QL02p023191, QL02p072700, QL03p029066, QL03p033185,
QL03p040233, QL03p048461, QL03p054881, QL03p063472, QL03p063968, QL04p054428, QL04p081454, QL05p027257, QL05p027312, QL05p027365, QL05p032787, QL05p036397, QL05p053377, QL05p053387, QL05p053431, QL05p053508, QL05p053575, QL06p028477, QL06p036345, QL06p050279, QL07p008172, QL07p010372, QL07p020642, QL08p000831, QL08p001202,
QL08p001219, QL08p009622, QL08p011866, QL08p020426, QL08p054920, QL08p057946, QL09p032686, QL09p033015, QL09p033246, QL09p033354, QL09p033360, QL09p033620, QL09p033717, QL10p006095, QL10p017543, QL11p019719, QL11p019722, QL11p019749, QL11p020834, QL11p029211, QL11p032767, QL11p053507, QL11p053522, QL11p053879, QL12p001913,
QL12p001923, QL12p007380, QL12p030024, QL12p030340, QL12p030493, QL12p031162, QL12p035929, QL12p038245, QL12p040992, QL12p042835, SULTR3;4, SULTR3;5, TRH1

Solute transport > carrier-mediated transport > MOP superfamily (90):
- LOC115995374 (protein DETOXIFICATION 27-like)
- LOC115982474 (protein DETOXIFICATION 29-like)
- QL03p058273
- QL10p027283
- LOC115973578 (protein DETOXIFICATION 27-like)
- QL12p015452
- QL07p016051
- QL93p1961_0047
- LOC115974607 (protein DETOXIFICATION 12-like)
- LOC115954154 (protein DETOXIFICATION 22-like)
- QL06p047772
- LOC115991589 (protein DETOXIFICATION 40-like)
- QL10p027278
- QL06p012189
- ZF14 (MATE efflux family protein)
- QL01p004738
- QL01p002875
- QL04p006546
- QL04p054057
- LOC115993098 (protein DETOXIFICATION 40-like)
- QL08p022270
- QL06p047780
- QL03p058257
- QL08p060543
- QL04p045547
- LOC115974268 (MATE efflux family protein)
- LOC115975749 (protein DETOXIFICATION 7-like)
- LOC115973651 (protein DETOXIFICATION 27-like)
- QL08p064621
- QL03p058281
- QL02p059881
- QL02p002019
- LOC115968756 (protein DETOXIFICATION 46, chloroplastic-like)
- QL02p096941
- LOC115987075 (protein DETOXIFICATION 41-like)
- LOC115962700 (protein DETOXIFICATION 16-like)
- QL08p022286
- LOC115987596 (protein DETOXIFICATION 41-like)
- QL10p061985
- LOC115967590 (protein DETOXIFICATION 45, chloroplastic-like)
- QL08p060183
- QL05p073654
- QL07p016202
- QL08p033169
- QL02p086737
- QL05p073623
- LOC115953042 (protein DETOXIFICATION 42-like)
- QL12p015442
- LOC115982476 (protein DETOXIFICATION 29-like)
- LOC115968753 (protein DETOXIFICATION 46, chloroplastic-like)
- QL02p049914
- QL01p002949
- QL01p002932
- QL07p033976
- LOC115971805 (MATE efflux family protein)
- LOC115957315 (protein DETOXIFICATION 19-like)
- LOC115984475 (protein DETOXIFICATION 42-like)
- LOC115974658 (protein DETOXIFICATION 12-like)
- QL07p032455
- LOC115977386 (protein DETOXIFICATION 16-like)
- QL01p002979
- QL10p053976
- LOC115974483 (protein DETOXIFICATION 16-like)
- QL07p016064
- LOC115974168 (protein DETOXIFICATION 27-like)
- QL07p016219
- LOC115978023 (protein DETOXIFICATION 27-like)
- LOC115975624 (protein DETOXIFICATION 51-like)
- LOC115975428 (MATE efflux family protein)
- LOC115963017 (protein DETOXIFICATION 27-like)
- QL02p002150
- LOC115968754 (protein DETOXIFICATION 46, chloroplastic-like)
- LOC115966271 (protein DETOXIFICATION 45, chloroplastic-like)
- QL06p047712
- QL10p027259
- QL09p015966
- QL06p010128
- QL08p033174
- DTX35 (detoxifying efflux carrier 35)
- QL09p002233
- QL01p002890
- QL01p002968
- QL05p073412
- LOC115960834 (lipid transporter)
- LOC115995227 (protein DETOXIFICATION 14-like)
- QL01p002988
- QL07p016268
- LOC115974945 (protein DETOXIFICATION 27-like)
- QL03p058296
- QL07p016033

Solute transport > carrier-mediated transport > BART superfamily (28):
LOC115977552 LOC115953616 LOC115953231 LOC115971474 LOC115974082 LOC115973303 PIN5 PIN4 LOC115968358 QL01p012456 LOC115985386 LOC115949637 LOC115988073 LOC115986715 BASS2 LOC115995061 LOC115949638 QL04p046667 PIN6 PIN1 LOC115988072 QL01p012462 QL02p064750 LOC115974720 LOC115960939
EIR1 LOC115974045 PIN8

Solute transport > carrier-mediated transport > TOC superfamily (30):
QL93p0073_1211, LOC115978652, QL93p2007_0049, LOC115968813, LOC115969808, QL03p017717, LOC115995074, LOC115959122, QL03p050850, LOC115965892, QL07p041072, QL06p010012, LOC115991980, LOC115988372, SWEET7, LOC115992325, QL03p019834, QL09p028826, LOC115979760, LOC115978851, QL09p028928, QL08p025262, LOC115965288, QL12p026451, SWEET3,
QL10p001755, QL03p050902, LOC115980512, LOC115976679, LOC115991759

Solute transport > carrier-mediated transport > IT superfamily (25):
- QL03p069326
- LOC115959709 (silicon efflux transporter LSI2-like)
- DIT1 (dicarboxylate transporter 1)
- PHO1 (phosphate 1)
- QL02p084761
- LOC115969566 (sodium/proton antiporter 1)
- LOC115969506 (dicarboxylate transporter 2.1, chloroplastic-like)
- LOC115969320 (sodium/proton antiporter 1-like)
- LOC115979191 (phosphate transporter PHO1 homolog 3-like)
- LOC115958995 (silicon efflux transporter LSI2-like)
- LOC115959708 (silicon efflux transporter LSI2-like)
- LOC115959895 (silicon efflux transporter LSI2-like)
- LOC115978774 (phosphate transporter PHO1 homolog 3-like)
- LOC115969565 (sodium/proton antiporter 1-like)
- QL09p013255
- QL03p069191
- LOC115969507 (dicarboxylate transporter 2.1, chloroplastic-like)
- QL03p044657
- LOC115959897 (silicon efflux transporter LSI2-like)
- TDT (tonoplast dicarboxylate transporter)
- QL03p069301
- QL03p069272
- QL09p013258
- QL03p069289
- QL03p069483

Solute transport > carrier-mediated transport > CPA superfamily (53):
- CHX24 (cation/H+ exchanger 24)
- KEA3 (K+ efflux antiporter 3)
- KEA6 (K+ efflux antiporter 6)
- LOC115951213 (cation/H(+) antiporter 14-like)
- LOC115952153 (cation/H(+) antiporter 20-like)
- LOC115957227 (cation/H(+) antiporter 15-like)
- LOC115958536 (cation/H(+) antiporter 2-like)
- LOC115967335 (cation/H(+) antiporter 18-like)
- LOC115971396 (sodium/hydrogen exchanger 2-like)
- LOC115973929 (cation/H(+) antiporter 4-like)
- LOC115975360 (cation/H(+) antiporter 18-like)
- LOC115976131 (K(+) efflux antiporter 4-like)
- LOC115976762 (cation/H(+) antiporter 18-like)
- LOC115978306 (cation/H(+) antiporter 15-like)
- LOC115979807 (sodium/hydrogen exchanger 2-like)
- LOC115979998 (sodium/hydrogen exchanger 1-like)
- LOC115981812 (sodium/hydrogen exchanger 2-like)
- LOC115984120 (cation/H(+) antiporter 28-like)
- LOC115984170 (cation/H(+) antiporter 28-like)
- LOC115990798 (cation/H(+) antiporter 15-like)
- LOC115990801 (cation/H(+) antiporter 15-like)
- LOC115994942 (sodium/hydrogen exchanger 2-like)
- NHX3 (Na+/H+ (sodium hydrogen) exchanger 3)
- QL01p025924
- QL01p025931
- QL01p025937
- QL01p025939
- QL01p025993
- QL01p037063
- QL01p037079
- QL01p037093
- QL02p032286
- QL02p074166
- QL03p004379
- QL03p017181
- QL03p017204
- QL03p017212
- QL03p039662
- QL04p002032
- QL05p015265
- QL05p065759
- QL06p014861
- QL06p014888
- QL06p030673
- QL07p031018
- QL07p047747
- QL07p047806
- QL08p049532
- QL08p063925
- QL08p064048
- QL12p039342
- QL93p0181_0073
- QL93p0181_0081

Solute transport > carrier-mediated transport > CDF superfamily (64):
QL08p019477, LOC115983508, LOC115959499, QL08p001244, MTPB1, QL08p019533, QL01p010249, QL04p092390, LOC115985830, LOC115987406, QL04p092572, QL93p0118_0012, QL04p091406, LOC115953872, QL03p006143, LOC115968581, LOC115983780, QL04p092404, QL04p092293, LOC115958083, QL04p091251, LOC115976741, QL08p001292, QL04p092771, QL04p092347,
QL04p091333, QL04p092501, LOC115987339, LOC115952878, QL12p028420, QL08p027498, LOC115986760, LOC115954562, LOC115975152, QL08p019411, LOC115989554, LOC115959087, ZAT, LOC115987634, QL04p092479, QL07p023915, QL08p027513, QL08p062503, QL12p030562, QL08p057959, QL08p027436, QL08p019424, LOC115988782, LOC115983277, LOC115955526,
LOC115958387, QL93p0159_0016, QL04p092744, QL04p091268, QL04p091168, QL04p092310, CAX7, QL03p005172, LOC115991824, QL09p028849, LOC115983618, LOC115952877, QL01p010264, LOC115983899

Identifier: 24.2
Parent bin: Solute transport
Child terms with annotated genes: Solute transport > carrier-mediated transport > DMT superfamily (182); Solute transport > carrier-mediated transport > OPT family (41); Solute transport > carrier-mediated transport > ZIP family (29); Solute transport > carrier-mediated transport > VIT family (13); Solute transport > carrier-mediated transport > solute transporter (MTCC) (81); Solute transport > carrier-mediated transport > anion channel / anion:proton antiporter (CLC) (6); Solute transport > carrier-mediated transport > nucleoside transporter (ENT) (8); Solute transport > carrier-mediated transport > phosphate transporter (PHT2) (1); Solute transport > carrier-mediated transport > glycerate:glycolate transporter (PLGG1) (1); Solute transport > carrier-mediated transport > potassium/sodium cation transporter (HKT) (5); Solute transport > carrier-mediated transport > MFS superfamily (353); Solute transport > carrier-mediated transport > manganese/calcium cation transporter (BICAT) (5); Solute transport > carrier-mediated transport > fatty acid transporter (FAX) (3); Solute transport > carrier-mediated transport > MPC pyruvate carrier complex (5); Solute transport > carrier-mediated transport > plastidial nitrite transporter (NITR2) (2); Solute transport > carrier-mediated transport > plastidial iron permease (PIC1) (1); Solute transport > carrier-mediated transport > choline transporter (CHER/CTL1) (1); Solute transport > carrier-mediated transport > APC superfamily (188); Solute transport > carrier-mediated transport > MOP superfamily (90); Solute transport > carrier-mediated transport > BART superfamily (28); Solute transport > carrier-mediated transport > TOC superfamily (30); Solute transport > carrier-mediated transport > IT superfamily (25); Solute transport > carrier-mediated transport > CPA superfamily (53); Solute transport > carrier-mediated transport > CDF superfamily (64)
